# Protein biosynthesis

Organism: Setaria viridis
Source: MapMan bin assignment (PLAZA 5.0)

Protein biosynthesis > ribosome biogenesis (340):
LOC117833083, LOC117833084, LOC117833489, LOC117833504, LOC117833536, LOC117833632, LOC117833854, LOC117833959, LOC117834085, LOC117835071, LOC117835103, LOC117835329, LOC117835805, LOC117835871, LOC117836114, LOC117836220, LOC117836261, LOC117836366, LOC117836405, LOC117836406, LOC117836493, LOC117836784, LOC117837107, LOC117837215, LOC117837372,
LOC117837384, LOC117837411, LOC117837412, LOC117837425, LOC117837439, LOC117837466, LOC117837541, LOC117837677, LOC117837757, LOC117837807, LOC117837908, LOC117837932, LOC117838017, LOC117838058, LOC117838153, LOC117838157, LOC117838200, LOC117838310, LOC117838377, LOC117838384, LOC117838579, LOC117838876, LOC117839031, LOC117839055, LOC117839074,
LOC117839087, LOC117839208, LOC117839397, LOC117839453, LOC117839488, LOC117839931, LOC117839999, LOC117840032, LOC117840064, LOC117840075, LOC117840078, LOC117840197, LOC117840234, LOC117840293, LOC117840331, LOC117840360, LOC117840527, LOC117840544, LOC117840616, LOC117840716, LOC117840867, LOC117840967, LOC117840997, LOC117841036, LOC117841402,
LOC117841416, LOC117841445, LOC117841477, LOC117841503, LOC117841507, LOC117841533, LOC117841540, LOC117841615, LOC117841938, LOC117842010, LOC117842090, LOC117842128, LOC117842225, LOC117842356, LOC117842360, LOC117842475, LOC117842582, LOC117842663, LOC117842667, LOC117842757, LOC117843262, LOC117843358, LOC117843373, LOC117843403, LOC117843441,
LOC117843469, LOC117843494, LOC117843541, LOC117843585, LOC117843701, LOC117843800, LOC117843845, LOC117843861, LOC117843922, LOC117843947, LOC117843957, LOC117844284, LOC117844532, LOC117844556, LOC117844638, LOC117844736, LOC117844825, LOC117844826, LOC117844847, LOC117844954, LOC117844993, LOC117845021, LOC117845174, LOC117845178, LOC117845428,
LOC117845450, LOC117845451, LOC117845463, LOC117845497, LOC117845534, LOC117845666, LOC117845685, LOC117845752, LOC117845800, LOC117845829, LOC117845830, LOC117846002, LOC117846158, LOC117846205, LOC117846262, LOC117846264, LOC117846301, LOC117846314, LOC117846355, LOC117846372, LOC117846469, LOC117846512, LOC117846513, LOC117846821, LOC117846994,
LOC117847014, LOC117847090, LOC117847743, LOC117847833, LOC117847838, LOC117847918, LOC117848091, LOC117848204, LOC117848231, LOC117848238, LOC117848321, LOC117848322, LOC117848351, LOC117848379, LOC117848471, LOC117848473, LOC117848498, LOC117848523, LOC117848596, LOC117848604, LOC117848860, LOC117849465, LOC117849500, LOC117849624, LOC117849777,
LOC117849910, LOC117849916, LOC117850030, LOC117850270, LOC117850311, LOC117850388, LOC117850690, LOC117850799, LOC117850916, LOC117850980, LOC117851108, LOC117851627, LOC117851676, LOC117851885, LOC117852062, LOC117852135, LOC117852151, LOC117852363, LOC117852395, LOC117852541, LOC117852754, LOC117852863, LOC117852905, LOC117852911, LOC117852924,
LOC117852930, LOC117853027, LOC117853056, LOC117853179, LOC117853344, LOC117853656, LOC117853839, LOC117853886, LOC117853929, LOC117853940, LOC117854010, LOC117854053, LOC117854075, LOC117854459, LOC117854935, LOC117854978, LOC117855035, LOC117855086, LOC117855149, LOC117855602, LOC117856075, LOC117856667, LOC117856903, LOC117856996, LOC117857072,
LOC117857217, LOC117857253, LOC117857384, LOC117857461, LOC117857590, LOC117857596, LOC117857612, LOC117857893, LOC117857896, LOC117857907, LOC117857967, LOC117858129, LOC117858245, LOC117858314, LOC117858344, LOC117858480, LOC117858590, LOC117858604, LOC117858738, LOC117858843, LOC117858919, LOC117858976, LOC117859173, LOC117859580, LOC117859642,
LOC117859643, LOC117859658, LOC117859735, LOC117859777, LOC117859779, LOC117859993, LOC117860493, LOC117860502, LOC117860583, LOC117860905, LOC117860963, LOC117861019, LOC117861048, LOC117861106, LOC117861125, LOC117861294, LOC117861378, LOC117861407, LOC117861411, LOC117861427, LOC117861448, LOC117861473, LOC117861579, LOC117861635, LOC117862081,
LOC117862108, LOC117862261, LOC117862416, LOC117862522, LOC117862652, LOC117863018, LOC117863161, LOC117863175, LOC117863199, LOC117863231, LOC117863273, LOC117863372, LOC117863440, LOC117863527, LOC117863641, LOC117863642, LOC117864041, LOC117864055, LOC117864076, LOC117864139, LOC117864140, LOC117864161, LOC117864301, LOC117864351, LOC117864458,
LOC117865014, LOC117865017, LOC117865042, LOC117865098, LOC117865099, LOC117865423, LOC117865434, LOC117865482, LOC117865645, LOC117865844, LOC117865848, LOC117865916, LOC117866309, LOC117866803, LOC117867046, LOC140220064, LOC140220175, LOC140220204, LOC140221273, LOC140221344, LOC140221450, LOC140221509, LOC140221750, LOC140222358, LOC140222380,
LOC140222398, LOC140222451, LOC140222528, LOC140222689, LOC140222938, LOC140223118, Sevir.2G138800, Sevir.2G191000, Sevir.3G166100, Sevir.4G146900, Sevir.5G212200, Sevir.5G362200, Sevir.6G148200, Sevir.6G186500, Sevir.7G225900

Protein biosynthesis > aminoacyl-tRNA synthetase activities (68):
LOC117834102, LOC117834295, LOC117835235, LOC117836556, LOC117836769, LOC117836876, LOC117837969, LOC117838412, LOC117838666, LOC117839092, LOC117839624, LOC117839789, LOC117840186, LOC117840717, LOC117841018, LOC117841439, LOC117842489, LOC117843001, LOC117843707, LOC117844519, LOC117844673, LOC117845001, LOC117845304, LOC117847251, LOC117847921,
LOC117848068, LOC117848465, LOC117848494, LOC117848870, LOC117849599, LOC117849807, LOC117849984, LOC117850172, LOC117850828, LOC117850914, LOC117851006, LOC117851406, LOC117851413, LOC117852549, LOC117854778, LOC117855779, LOC117855895, LOC117857020, LOC117857452, LOC117858104, LOC117858723, LOC117858864, LOC117859108, LOC117859341, LOC117860024,
LOC117860081, LOC117860973, LOC117862168, LOC117862550, LOC117863495, LOC117863516, LOC117864156, LOC117864687, LOC117867072, Sevir.2G027500, Sevir.2G147232, Sevir.2G310801, Sevir.3G039966, Sevir.3G346600, Sevir.4G290300, Sevir.5G104501, Sevir.5G109100, Sevir.9G508301

Protein biosynthesis > mRNA quality control (36):
- LOC117833427 (E3 ubiquitin-protein ligase listerin)
- LOC117835110 (RNA-binding protein Y14B)
- LOC117836152 (uncharacterized LOC117836152)
- LOC117837197 (eukaryotic peptide chain release factor subunit 1-3)
- LOC117837368 (uncharacterized LOC117837368)
- LOC117838495 (uncharacterized LOC117838495)
- LOC117839271 (uncharacterized LOC117839271)
- LOC117840725 (partner of Y14 and mago)
- LOC117841631 (uncharacterized LOC117841631)
- LOC117841687 (eukaryotic initiation factor 4A-III homolog B)
- LOC117842773 (nonsense-mediated mRNA decay factor SMG7)
- LOC117844793 (eukaryotic peptide chain release factor subunit 1-3)
- LOC117844895 (regulator of nonsense transcripts 1 homolog)
- LOC117845225 (uncharacterized LOC117845225)
- LOC117845226 (uncharacterized LOC117845226)
- LOC117846043 (protein mago nashi homolog 2)
- LOC117847254 (eukaryotic peptide chain release factor subunit 1-2)
- LOC117847265 (uncharacterized LOC117847265)
- LOC117848308 (protein PELOTA 1)
- LOC117848606 (protein MLN51 homolog)
- LOC117848734 (RNA-binding protein Y14A)
- LOC117850550 (uncharacterized LOC117850550)
- LOC117851872 (uncharacterized LOC117851872)
- LOC117855004 (protein MLN51 homolog)
- LOC117856958 (uncharacterized LOC117856958)
- LOC117857369 (uncharacterized LOC117857369)
- LOC117858055 (RNA-binding protein Y14A)
- LOC117859240 (protein MLN51 homolog)
- LOC117860957 (protein mago nashi homolog 1)
- LOC117863302 (regulator of nonsense transcripts UPF2)
- LOC117863805 (uncharacterized LOC117863805)
- LOC117863929 (regulator of nonsense transcripts UPF3)
- LOC117863948 (uncharacterized LOC117863948)
- LOC117865205 (regulator of nonsense transcripts UPF2)
- Sevir.7G326000
- Sevir.9G387532

Protein biosynthesis > translation initiation (60):
LOC117833110, LOC117835997, LOC117836361, LOC117836386, LOC117837257, LOC117838488, LOC117838553, LOC117839125, LOC117839495, LOC117840129, LOC117840250, LOC117841517, LOC117841530, LOC117841642, LOC117843213, LOC117843247, LOC117843714, LOC117843894, LOC117844436, LOC117845354, LOC117845444, LOC117845500, LOC117846080, LOC117846121, LOC117846347,
LOC117846911, LOC117847519, LOC117847697, LOC117848564, LOC117848686, LOC117849598, LOC117850245, LOC117850635, LOC117850657, LOC117852573, LOC117852936, LOC117853850, LOC117853945, LOC117854043, LOC117856045, LOC117856056, LOC117856675, LOC117857619, LOC117859161, LOC117860086, LOC117860259, LOC117860871, LOC117861486, LOC117862018, LOC117862842,
LOC117863375, LOC117863460, LOC117863686, LOC117863815, LOC117864473, LOC117864529, LOC117865743, LOC117867013, Sevir.4G240800, Sevir.7G213200

Protein biosynthesis > translation elongation (34):
Sevir.6G121700 LOC117842227 LOC117849606 LOC117853017 LOC117844275 LOC117850313 LOC117842827 LOC117840761 LOC117852377 LOC117859091 LOC117845039 Sevir.1G144800 LOC117841608 LOC117837809 LOC117862015 LOC117844876 LOC140221429 Sevir.9G375400 LOC117837863 LOC117837808 LOC117837645 LOC117840270 LOC117849607 LOC117850314 LOC117842510
LOC117852121 LOC117847179 LOC117863499 LOC117859546 LOC117854771 LOC117841490 LOC117841546 LOC117847180 Sevir.3G371901

Protein biosynthesis > translation termination (2):
- LOC117834779 (ABC transporter E family member 2)
- LOC117867078 (ABC transporter E family member 2)

Protein biosynthesis > organelle machinery (154):
LOC117848614 LOC117838225 Sevir.7G016205 LOC117864366 LOC117861758 LOC117852714 LOC117838244 LOC117856778 LOC117846439 LOC117835089 LOC117865023 Sevir.5G350500 LOC117848824 rps11 LOC117863278 Sevir.2G031900 LOC117857986 Sevir.9G097100 LOC117848921 LOC117833450 LOC117855403 LOC117863885 LOC117860381 LOC117837554 LOC117847597
LOC117864297 LOC117839409 LOC117838543 LOC117850953 LOC117854456 LOC117863659 LOC117834726 LOC117858695 LOC117848823 Sevir.9G164500 LOC117865343 LOC117858823 LOC117848849 LOC117838759 LOC117848827 LOC117847122 LOC117840669 LOC117837613 LOC117840102 LOC117839792 LOC117856636 LOC117857229 LOC117864400 LOC117867003 LOC117860095
LOC117846876 Sevir.5G177505 LOC117858113 LOC117848296 LOC117854757 LOC117866265 Sevir.7G016230 LOC117854014 LOC117852088 LOC140221416 LOC117849675 LOC117858765 LOC117834202 LOC117852248 rps8 Sevir.1G145520 LOC117835365 LOC117866391 Sevir.7G076066 LOC117839354 Sevir.9G234900 LOC117841975 LOC117839622 LOC117838360 LOC117864006
LOC117840047 LOC117843332 Sevir.3G185700 LOC117843049 LOC117854433 Sevir.1G373600 LOC117847388 LOC117841432 LOC117867069 LOC117844579 LOC117857890 LOC117846905 Sevir.9G509600 LOC117855827 LOC117850037 LOC117854164 LOC117848619 LOC117840408 Sevir.9G123200 LOC117852205 LOC117838103 LOC117845459 Sevir.9G129600 Sevir.5G210000 rps18
LOC117845573 LOC117860880 Sevir.2G295301 LOC117836132 LOC117861110 LOC117851445 Sevir.1G145512 LOC117841709 LOC117835310 Sevir.4G126500 LOC117846362 LOC117836530 LOC117845171 LOC117840559 LOC117839812 LOC117839358 LOC117841722 LOC117845519 LOC117865391 LOC117864136 LOC117840586 LOC117842243 Sevir.3G076800 LOC117864761 LOC117849621
LOC117838459 LOC117838269 LOC117852301 LOC117862702 LOC117855820 Sevir.4G196201 LOC117845228 LOC117860248 LOC117837656 LOC117850434 LOC117861376 LOC117839690 Sevir.1G164200 LOC117860226 LOC117851350 LOC117856204 rpl20 LOC117860840 LOC117838635 LOC117841301 rpl14 LOC117856673 LOC117835342 LOC117849787 LOC117847443
LOC117855332 LOC117852912 LOC117850286 LOC117836212

Identifier: 17
Child terms with annotated genes: Protein biosynthesis > ribosome biogenesis (340); Protein biosynthesis > aminoacyl-tRNA synthetase activities (68); Protein biosynthesis > mRNA quality control (36); Protein biosynthesis > translation initiation (60); Protein biosynthesis > translation elongation (34); Protein biosynthesis > translation termination (2); Protein biosynthesis > organelle machinery (154)
